Alanine, aspartate and glutamate metabolism in Butyricimonas sp. Marseille-P3923 (metagenomic species pangenome msp_0088)
Subsystem of Gut microbiome atlas model msp_0088, a genome-scale metabolic model of Butyricimonas sp. Marseille-P3923 (metagenomic species pangenome msp_0088). It holds 19 reactions.
The model file names no subsystems; reactions are grouped by the subsystem or pathway that their identifiers have in BiGG, VMH, KEGG or MetaCyc, so a group may be only a fragment of its pathway.

1. 2-Oxoglutaramate amidohydrolase, EC 3.5.1.3
   H2O + 2-Oxoglutaramate -> NH3 + 2-Oxoglutarate  (cytosol)

2. L-Glutamate:NADP+ oxidoreductase (transaminating), EC 1.4.1.13
   NADPH + 2-Oxoglutarate + L-Glutamine + H+ -> NADP + 2 L-Glutamate  (cytosol)

3. L-Glutamate:ammonia ligase (ADP-forming), EC 6.3.1.2
   ATP + NH3 + L-Glutamate -> ADP + Phosphate + L-Glutamine + H+  (cytosol)

4. L-Glutamine amidohydrolase, EC 3.5.1.2, 3.5.1.38, 6.3.5.5
   H2O + L-Glutamine -> NH3 + L-Glutamate  (cytosol)

5. L-Glutamate 1-carboxy-lyase, EC 4.1.1.15, 4.1.1.19
   L-Glutamate + H+ -> CO2 + GABA  (cytosol)

6. L-Aspartate:2-oxoglutarate aminotransferase, EC 2.6.1.1
   2-Oxoglutarate + L-Aspartate <-> L-Glutamate + Oxaloacetate  (cytosol)

7. L-1-Pyrroline-5-carboxylate:NAD+ oxidoreductase, EC 1.5.1.12
   NADH + L-Glutamate + H+ -> 2 H2O + NAD + 1-Pyrroline-5-carboxylate  (cytosol)

8. L-1-Pyrroline-5-carboxylate:NAD+ oxidoreductase, EC 1.5.1.12
   NADPH + L-Glutamate + H+ -> 2 H2O + NADP + 1-Pyrroline-5-carboxylate  (cytosol)

9. L-aspartate:L-glutamine amido-ligase (AMP-forming), EC 6.3.5.4
   H2O + ATP + L-Aspartate + L-Glutamine -> PPi + AMP + L-Glutamate + L-Asparagine  (cytosol)

10. L-Asparagine amidohydrolase, EC 3.5.1.1, 3.5.1.38
   H2O + L-Asparagine -> NH3 + L-Aspartate  (cytosol)

11. L-Aspartic acid:oxygen oxidoreductase (deaminating), EC 1.4.3.2, 1.4.3.16
   H2O + O2 + L-Aspartate -> NH3 + H2O2 + Oxaloacetate  (cytosol)

12. L-Aspartate ammonia-lyase, EC 3.5.1.38, 4.3.1.1
   L-Aspartate -> NH3 + Fumarate  (cytosol)

13. L-Citrulline:L-aspartate ligase (AMP-forming), EC 6.3.4.5
   ATP + L-Aspartate + Citrulline <-> PPi + AMP + L-Argininosuccinate  (cytosol)

14. N-(L-Argininosuccinate) arginie-lyase, EC 4.3.2.1
   L-Argininosuccinate -> L-Arginine + Fumarate  (cytosol)

15. L-Glutamine:D-fructose-6-phosphate aminotransferase (hexose, EC 2.6.1.16
   L-Glutamine + D-fructose-6-phosphate -> L-Glutamate + D-Glucosamine phosphate  (cytosol)

16. L-Glutamate:NADP+ oxidoreductase (deaminating), EC 1.4.1.3, 1.4.1.4
   NADPH + NH3 + 2-Oxoglutarate + H+ -> H2O + NADP + L-Glutamate  (cytosol)

17. 2-Oxosuccinamate amidohydrolase, EC 3.5.1.3
   H2O + 2-Oxosuccinamate -> NH3 + Oxaloacetate  (cytosol)

18. L-Alanine:glyoxylate aminotransferase, EC 2.6.1.44
   L-Alanine + Glyoxalate <-> Pyruvate + Glycine  (cytosol)

19. L-Alanine:NAD+ oxidoreductase (deaminating), EC 1.4.1.1
   NADH + NH3 + Pyruvate + H+ -> H2O + NAD + L-Alanine  (cytosol)